Lysine biosynthesis in Dorea sp. CAG:105 (metagenomic species pangenome msp_0604)
Subsystem of Gut microbiome atlas model msp_0604, a genome-scale metabolic model of Dorea sp. CAG:105 (metagenomic species pangenome msp_0604). It holds 15 reactions.
The model file names no subsystems; reactions are grouped by the subsystem or pathway that their identifiers have in BiGG, VMH, KEGG or MetaCyc, so a group may be only a fragment of its pathway.

- H2O + Acetyl-CoA + 2-Oxoglutarate → CoA + H+ + Homocitrate in the cytosol. 2-Hydroxybutane-1,2,4-tricarboxylate 2-oxoglutarate-lyase (EC 2.3.3.14, 4.1.3.21), no gene assigned.
- 2-Oxoglutarate + L-2-Aminoadipate ⇌ L-Glutamate + 2-Oxoadipate in the cytosol. L-2-Aminoadipate:2-oxoglutarate aminotransferase (EC 2.6.1.39), no gene assigned.
- 2-Oxoglutarate + N-acetyl-LL-2,6-diaminopimelate ⇌ L-Glutamate + L-2-Acetamido-6-oxopimelate in the cytosol. Acetyl-L,L-diaminopimelate aminotransferase (EC 2.6.1.-), no gene assigned.
- 2-Oxoglutarate + N-Succinyl-L-2,6-diaminopimelate ⇌ L-Glutamate + N-Succinyl-L-2-amino-6-oxopimelate in the cytosol. N-Succinyl-L-2,6-diaminoheptanedioate:2-ocoglytarate (EC 2.6.1.17), no gene assigned.
- H2O + Acetyl-CoA + tetrahydrodipicolinate ⇌ CoA + L-2-Acetamido-6-oxopimelate in the cytosol. Acetyl-CoA:L-2,3,4,5-tetrahydrodipicolinate N2-acetyltransferase (EC 2.3.1.89), no gene assigned.
- H2O + N-acetyl-LL-2,6-diaminopimelate → Acetate + LL-2,6-Diaminopimelate in the cytosol. N6-Acetyl-LL-2,6-diaminoheptanedioate amidohydrolase (EC 3.5.1.47), no gene assigned.
- H2O + N-Succinyl-L-2,6-diaminopimelate ⇌ Succinate + LL-2,6-Diaminopimelate in the cytosol. N-Succinyl-LL-2,6-diaminoheptanedioate amidohydrolase (EC 3.5.1.18), no gene assigned.
- LL-2,6-Diaminopimelate ⇌ meso-2,6-Diaminopimelate in the cytosol. LL-2,6-Diaminoheptanedioate 2-epimerase (EC 5.1.1.7), no gene assigned.
- H+ + meso-2,6-Diaminopimelate → CO2 + L-Lysine in the cytosol. meso-2,6-Diaminoheptanedioate carboxy-lyase (EC 4.1.1.20), no gene assigned.
- H2O + NADP + meso-2,6-Diaminopimelate ⇌ NADPH + NH3 + H+ + L-2-Amino-6-oxopimelate in the cytosol. meso-2,6-diaminoheptanedioate:NADP+ oxidoreductase (deaminating) (EC 1.4.1.16), no gene assigned.
- ATP + meso-2,6-Diaminopimelate + UDP-N-acetylmuramoyl-L-alanyl-D-glutamate → ADP + Phosphate + H+ + UDP-N-acetylmuramoyl-L-alanyl-D-gamma-glutamyl-meso-2-6-diaminopimelate in the cytosol. UDP-N-acetylmuramoyl-L-alanyl-D-glutamate:meso-2,6- (EC 6.3.2.13), no gene assigned.
- ATP + Ala-Ala + UDP-N-acetylmuramoyl-L-alanyl-D-gamma-glutamyl-meso-2-6-diaminopimelate → ADP + Phosphate + H+ + UDP-N-acetylmuramoyl-L-alanyl-D-glutamyl-6-carboxy-L-lysyl-D-alanyl- D-alanine in the cytosol. UDP-N-acetylmuramoyl-L-alanyl-D-glutamyl-meso-2,6- (EC 6.3.2.10, 6.3.2.15), no gene assigned.
- 2-Oxoglutarate + LL-2,6-Diaminopimelate → H2O + L-Glutamate + H+ + tetrahydrodipicolinate in the cytosol. LL-2,6-diaminoheptanedioate:2-oxoglutarate aminotransferase (EC 2.6.1.83), no gene assigned.
- NAD + tetrahydrodipicolinate ⇌ NADH + H+ + Dihydrodipicolinate in the cytosol. 2,3,4,5-Tetrahydrodipicolinate:NAD+ oxidoreductase (EC 1.3.1.26), no gene assigned.
- NADP + tetrahydrodipicolinate ⇌ NADPH + H+ + Dihydrodipicolinate in the cytosol. 2,3,4,5-Tetrahydrodipicolinate:NADP+ oxidoreductase (EC 1.3.1.26), no gene assigned.